D-alanine biosynthesis in Arthrobacter pigmenti

Class: Amino-acid biosynthesis. Proteins placed by automatic annotation (unreviewed entries).

Sub-pathway: D-alanine from L-alanine
Step 1 of 1: alanine racemase (EC 5.1.1.1). Genes: BJ994_002181 (A0A846RTX1)
  L-alanine = D-alanine [RHEA:20249]
